Pathway: Endocrine and other factor-regulated calcium reabsorption - Puma concolor (puma)
KEGG pathway pcoo04961
Organism: Puma concolor (puma) (Eukaryotes > Animals > Mammals > Carnivora)
Projected from a reference pathway through KEGG orthologs, so not all of it need apply to this organism.
Class: Organismal Systems > Excretory system

## Interactions and regulation (reference wiring, genes placed by orthology)
PTH activates PTH1R.
PTH1R activates GNAS/112869430 [GNAS].
GNAS/112869430 [GNAS] activates ADCY6/ADCY9.
ADCY6/ADCY9 activates 3',5'-Cyclic AMP.
3',5'-Cyclic AMP activates PRKACA/PRKACB.
PRKACA/PRKACB activates TRPV5 by phosphorylation.
Calcitriol binds VDR.
VDR induces expression of TRPV5, CALB1 and SLC8A3/SLC8A1.
Estradiol-17beta binds ESR1.
ESR1 induces expression of TRPV5, CALB1, ATP2B4 group (ATP2B4, ATP2B2, ATP2B1, ATP2B3) and SLC8A3/SLC8A1.
RAB11A binds TRPV5.
TRPV5 binds RAB11A.
KL activates ATP1A3 group (ATP1A3, ATP1A2, ATP1A1, ATP1B3, ATP1B2, ATP1B1, ATP1B4, FXYD2, 112851639 [ATP1A]).
ATP1A3 group indirectly activates SLC8A3/SLC8A1.
112850833 [KLK1_2] activates BDKRB2.
BDKRB2 activates 112868673 [GNAQ].
112868673 [GNAQ] activates PLCB3 group (PLCB3, PLCB2, PLCB4, PLCB1).
PLCB3 group activates Diacylglycerol.
Diacylglycerol activates PRKCA/PRKCB/PRKCG.
PRKCA/PRKCB/PRKCG activates TRPV5 by phosphorylation.
KL activates TRPV5.
Calcium cation binds CALB1.
Calcium cation dissociates from CALB1.

## Genes
112850833: LOW QUALITY PROTEIN: glandular kallikrein-3, submandibular-like [K01325; EC 3.4.21.35]
DNM1 (112850133): dynamin-1 [K01528; EC 3.6.5.5]
DNM3 (112863094): dynamin-3 [K01528; EC 3.6.5.5]
FXYD2 (112865974): sodium/potassium-transporting ATPase subunit gamma [K01538]
ATP1A3 (112851334): sodium/potassium-transporting ATPase subunit alpha-3 [K01539; EC 7.2.2.13]
112851639: sodium/potassium-transporting ATPase subunit alpha-4-like [K01539; EC 7.2.2.13]
ATP1A2 (112851640): sodium/potassium-transporting ATPase subunit alpha-2 [K01539; EC 7.2.2.13]
ATP1A1 (112865028): sodium/potassium-transporting ATPase subunit alpha-1 [K01539; EC 7.2.2.13]
ATP1B3 (112849487): sodium\/potassium-transporting ATPase subunit beta-3 [K01540]
ATP1B2 (112857117): sodium\/potassium-transporting ATPase subunit beta-2 [K01540]
ATP1B1 (112863112): sodium\/potassium-transporting ATPase subunit beta-1 [K01540]
ATP1B4 (112871024): protein ATP1B4 [K01540]
PRKCA (112864470): LOW QUALITY PROTEIN: protein kinase C alpha type [K02677; EC 2.7.11.13]
BDKRB2 (112856307): B2 bradykinin receptor [K03916]
PRKACA (112852313): cAMP-dependent protein kinase catalytic subunit alpha [K04345; EC 2.7.11.11]
PRKACB (112871920): cAMP-dependent protein kinase catalytic subunit beta isoform X1 [K04345; EC 2.7.11.11]
PTH1R (112852662): LOW QUALITY PROTEIN: parathyroid hormone/parathyroid hormone-related peptide receptor [K04585]
GNAS (112869078): guanine nucleotide-binding protein G(s) subunit alpha-like [K04632]
112869430: neuroendocrine secretory protein 55 [K04632]
112868673: guanine nucleotide-binding protein G(q) subunit alpha isoform X1 [K04634]
CLTA (112851483): clathrin light chain A isoform X1 [K04644]
CLTB (112860318): clathrin light chain B [K04645]
CLTC (112855484): clathrin heavy chain 1 [K04646]
CLTCL1 (112870387): clathrin heavy chain 2 [K04646]
TRPV5 (112866652): transient receptor potential cation channel subfamily V member 5 [K04974]
PTH (112866019): parathyroid hormone isoform X1 [K05261]
SLC8A3 (112855210): sodium/calcium exchanger 3 isoform X1 [K05849]
SLC8A1 (112864402): sodium/calcium exchanger 1 isoform X1 [K05849]
ATP2B4 (112857904): plasma membrane calcium-transporting ATPase 4 isoform X1 [K05850; EC 7.2.2.10]
ATP2B2 (112858784): plasma membrane calcium-transporting ATPase 2 isoform X1 [K05850; EC 7.2.2.10]
ATP2B1 (112863605): plasma membrane calcium-transporting ATPase 1 [K05850; EC 7.2.2.10]
ATP2B3 (112870593): plasma membrane calcium-transporting ATPase 3 isoform X1 [K05850; EC 7.2.2.10]
PLCB3 (112851908): LOW QUALITY PROTEIN: 1-phosphatidylinositol 4,5-bisphosphate phosphodiesterase beta-3 [K05858; EC 3.1.4.11]
PLCB2 (112855622): 1-phosphatidylinositol 4,5-bisphosphate phosphodiesterase beta-2 [K05858; EC 3.1.4.11]
PLCB4 (112869362): 1-phosphatidylinositol 4,5-bisphosphate phosphodiesterase beta-4 [K05858; EC 3.1.4.11]
PLCB1 (112869587): 1-phosphatidylinositol 4,5-bisphosphate phosphodiesterase beta-1 [K05858; EC 3.1.4.11]
RAB11A (112856483): ras-related protein Rab-11A isoform X1 [K07904]
ADCY6 (112867731): adenylate cyclase type 6 [K08046; EC 4.6.1.1]
ADCY9 (112853291): adenylate cyclase type 9 [K08049; EC 4.6.1.1]
VDR (112867517): vitamin D3 receptor [K08539]
ESR1 (112862113): estrogen receptor isoform X1 [K08550]
AP2A2 (112852072): AP-2 complex subunit alpha-2 [K11824]
AP2B1 (112854727): AP-2 complex subunit beta-1 [K11825]
AP2M1 (112849735): AP-2 complex subunit mu-1 [K11826]
KL (112860846): LOW QUALITY PROTEIN: klotho [K14756; EC 3.2.1.31]
CALB1 (112859465): calbindin [K14757]
PRKCB (112853117): protein kinase C beta type [K19662; EC 2.7.11.13]
PRKCG (112850908): protein kinase C gamma type [K19663; EC 2.7.11.13]
DNM2 (112852271): dynamin 2 [K23484; EC 3.6.5.5]
